Tricarboxylic acid cycle in Candidatus Nitrosocaldus cavascurensis

Class: Carbohydrate metabolism. Proteins placed by automatic annotation (unreviewed entries).

Sub-pathway: isocitrate from oxaloacetate
Step 1 of 2: citrate synthase (unknown stereospecificity) (EC 2.3.3.16); citrate (Si)-synthase (EC 2.3.3.1). Genes: gltA (NCAV_0962, A0A2K5ARB3)
  oxaloacetate + acetyl-CoA + H2O = citrate + CoA + H(+) [RHEA:16845]

Not placed at a step:
Other members. Genes: sucD (NCAV_0740, A0A2K5AQJ3)
